[NiFe] hydrogenase maturation in Frankia torreyi

Class: Protein modification. Proteins placed by automatic annotation (unreviewed entries).

Member. Genes: FF36_04322 (A0A0D8BB36), FF36_04063 (A0A0D8BBP5)
  C-terminal L-cysteinyl-[HypE protein] + carbamoyl phosphate + ATP + H2O = C-terminal S-carboxamide-L-cysteinyl-[HypE protein] + AMP + phosphate + diphosphate + H(+) [RHEA:55636]
